Glutathione metabolism in Zygotorulaspora mrakii

Class: Sulfur metabolism. Proteins placed by automatic annotation (unreviewed entries).

Member: glutathione gamma-glutamate hydrolase (EC 3.4.19.13); gamma-glutamyltransferase (EC 2.3.2.2). Genes: HG535_0G02210 (A0A7H9B6Z5)
  an S-substituted glutathione + H2O = an S-substituted L-cysteinylglycine + L-glutamate [RHEA:59468]
  an N-terminal (5-L-glutamyl)-[peptide] + an alpha-amino acid = 5-L-glutamyl amino acid + an N-terminal L-alpha-aminoacyl-[peptide] [RHEA:23904]
  glutathione + H2O = L-cysteinylglycine + L-glutamate [RHEA:28807]
